Fatty Acid Degradation in Oceanospirillum multiglobuliferum ATCC 33336
Subsystem of EMBL GEMs Oceanospirillum multiglobuliferum ATCC 33336, a genome-scale metabolic model of Oceanospirillum multiglobuliferum ATCC 33336. It holds 3 reactions and 3 genes.
The model file names no subsystems; reactions are grouped by the subsystem or pathway that their identifiers have in BiGG, VMH, KEGG or MetaCyc, so a group may be only a fragment of its pathway.

- Crotonoyl-CoA + H+ + NADH => Butanoyl-CoA + NAD+ in the cytosol. Acyl-CoA dehydrogenase (butanoyl-CoA) (EC 1.3.99.2), encoded by WP_078745173.1.
- H+ + Trans-Hex-2-enoyl-CoA + NADH => Hexanoyl-CoA (n-C6:0CoA) + NAD+ in the cytosol. Acyl-CoA dehydrogenase (hexanoyl-CoA) (EC 1.3.1.44), encoded by WP_078745173.1.
- ATP + CoA + Tetradecanoate (n-C14:0) => AMP + Diphosphate + Tetradecanoyl-CoA (n-C14:0CoA) in the cytosol. Fatty acid  CoA ligase  tetradecanoate, encoded by WP_078743721.1 or WP_078745177.1.

Genes: WP_078745173.1, WP_078743721.1, WP_078745177.1